Organism: Dissoconium aciculare CBS 342.82. Proteins placed by automatic annotation (unreviewed entries).

Sub-pathway: glutathione from L-cysteine and L-glutamate
Step 1 of 2: glutamate--cysteine ligase (EC 6.3.2.2). Genes: K489DRAFT_372141 (A0A6J3LZK1)
  L-cysteine + L-glutamate + ATP = gamma-L-glutamyl-L-cysteine + ADP + phosphate + H(+) [RHEA:13285]
Step 2 of 2: glutathione synthase (EC 6.3.2.3). Genes: K489DRAFT_379999 (A0A6J3M408)
  gamma-L-glutamyl-L-cysteine + glycine + ATP = glutathione + ADP + phosphate + H(+) [RHEA:13557]

Not placed at a step:
Other members. Genes: K489DRAFT_322426 (A0A6J3M2N2)

Pathway: glutathione biosynthesis (sulfur metabolism) in Dissoconium aciculare CBS 342.82.
